L-kynurenine degradation in Beauveria brongniartii RCEF 3172

Class: Amino-acid degradation. Proteins placed by automatic annotation (unreviewed entries).

Sub-pathway: L-alanine and anthranilate from L-kynurenine
Step 1 of 1: kynureninase (EC 3.7.1.3). Genes: BNA5 (BBO_01790, A0A167JES8)
  3-hydroxy-L-kynurenine + H2O = 3-hydroxyanthranilate + L-alanine + H(+) [RHEA:25143]
  L-kynurenine + H2O = anthranilate + L-alanine + H(+) [RHEA:16813]
